# Polyamine metabolism > putrescine biosynthesis > plastidial/nuclear pathway > agmatine iminohydrolase

Organism: Citrus clementina
Source: MapMan bin assignment (PLAZA 5.0)

Genes assigned to this bin (1):
- LOC18047449 (agmatine deiminase)

Identifier: 8.1.1.2
Parent bin: Polyamine metabolism > putrescine biosynthesis > plastidial/nuclear pathway
